L-serine biosynthesis in Alsobacter soli

Class: Amino-acid biosynthesis. Proteins placed by automatic annotation (unreviewed entries).

Sub-pathway: L-serine from 3-phospho-D-glycerate
Step 1 of 3: phosphoglycerate dehydrogenase (EC 1.1.1.95); 2-oxoglutarate reductase (EC 1.1.1.399). Genes: SLNSH_04925 (A0A2T1HXC7), SLNSH_00765 (A0A2T1HZJ7)
  (2R)-3-phosphoglycerate + NAD(+) = 3-phosphooxypyruvate + NADH + H(+) [RHEA:12641]
  (R)-2-hydroxyglutarate + NAD(+) = 2-oxoglutarate + NADH + H(+) [RHEA:49612]
Step 2 of 3: phosphoserine transaminase (EC 2.6.1.52). Genes: SLNSH_00770 (A0A2T1HZS2)
  O-phospho-L-serine + 2-oxoglutarate = 3-phosphooxypyruvate + L-glutamate [RHEA:14329]
Step 3 of 3: phosphoserine phosphatase (EC 3.1.3.3). Genes: serB (SLNSH_09870, A0A2T1HUA7)
  O-phospho-L-serine + H2O = L-serine + phosphate [RHEA:21208]
  O-phospho-D-serine + H2O = D-serine + phosphate [RHEA:24873]
